L-kynurenine degradation in Pedobacter kyonggii

Class: Amino-acid degradation. Proteins placed by automatic annotation (unreviewed entries).

Sub-pathway: L-alanine and anthranilate from L-kynurenine
Step 1 of 1: kynureninase (EC 3.7.1.3). Genes: kynU (EYS08_24070, A0A4Q9H6M2)
  L-kynurenine + H2O = anthranilate + L-alanine + H(+) [RHEA:16813]
  3-hydroxy-L-kynurenine + H2O = 3-hydroxyanthranilate + L-alanine + H(+) [RHEA:25143]
